# Cellular respiration > glycolysis > cytosolic glycolysis > glyceraldehyde 3-phosphate dehydrogenase activities > NADP-dependent glyceraldehyde 3-phosphate dehydrogenase

Organism: Sorghum bicolor
Source: MapMan bin assignment (PLAZA 5.0)

Genes assigned to this bin (1):
- LOC8080604 (NADP-dependent glyceraldehyde-3-phosphate dehydrogenase)

Identifier: 2.1.1.4.2
Parent bin: Cellular respiration > glycolysis > cytosolic glycolysis > glyceraldehyde 3-phosphate dehydrogenase activities
